N(7)-methylguanine-tRNA biosynthesis in Thermaurantimonas aggregans

Class: tRNA modification. Proteins placed by automatic annotation (unreviewed entries).

Member: tRNA (guanine(46)-N(7))-methyltransferase (EC 2.1.1.33). Genes: trmB (JCM31826_01680, A0A401XI46)
  guanosine(46) in tRNA + S-adenosyl-L-methionine = N(7)-methylguanosine(46) in tRNA + S-adenosyl-L-homocysteine [RHEA:42708]
